# Protein homeostasis > ubiquitin-proteasome system > ubiquitin-fold protein deconjugation > ubiquitin deconjugation > OTU deubiquitinase activities > deubiquitinase (OTU1)

Organism: Daucus carota
Source: MapMan bin assignment (PLAZA 5.0)

Genes assigned to this bin (1):
- DCAR_024966

Identifier: 19.2.3.1.2.1
Parent bin: Protein homeostasis > ubiquitin-proteasome system > ubiquitin-fold protein deconjugation > ubiquitin deconjugation > OTU deubiquitinase activities
